One subsystem of 67827.25 (emmamglass/ProbioticsAndWomensHealth), a genome-scale metabolic model of Citrobacter werkmanii: 36 reactions and 91 genes.
The model file names no subsystems; reactions are grouped by the subsystem or pathway that their identifiers have in BiGG, VMH, KEGG or MetaCyc, so a group may be only a fragment of its pathway.
Gene identifiers with a prefix, such as cie:AN232_22565, appear to be sequence matches in KEGG and can belong to other species.

1. Aldose 1-epimerase, EC 5.1.3.3
   D-Glucose <-> beta-D-Glucose  (cytosol)
   Genes: cie:AN232_22565 or cfd:CFNIH1_06940 or cie:AN232_10880

2. Glucokinase, EC 2.7.1.1, 2.7.1.2
   ATP + beta-D-Glucose <-> beta-D-Glucose 6-phosphate + ADP + H+  (cytosol)
   Genes: cfd:CFNIH1_23380 or hhl:Halha_2127 or myl:C3E77_01360 or tmm:Tmari_1477 or bcai:K788_0008483 or rdp:RD2015_3675 or caba:SBC2_11180 or aon:DEH84_11885 or plw:D5F53_09795

3. Salicin 6-phosphate glucohydrolase, EC 3.2.1.86
   Salicin-6P + H2O <-> Saligenin + beta-D-Glucose 6-phosphate  (cytosol)
   Genes: cfd:CFNIH1_01495 or cfd:CFNIH1_00585 or cfd:CFNIH1_16550 or cfd:CFNIH1_23855 or cie:AN232_04640

4. Arbutin 6-phosphate glucohydrolase, EC 3.2.1.86
   Arbutin-6P + H2O <-> Quinol + beta-D-Glucose 6-phosphate  (cytosol)
   Genes: cfd:CFNIH1_01495 or cfd:CFNIH1_00585 or cfd:CFNIH1_16550 or cfd:CFNIH1_23855 or cie:AN232_04640

5. Glucose-6-Phosphate Isomerase, EC 5.1.3.15, 5.3.1.9
   D-glucose-6-phosphate <-> beta-D-Glucose 6-phosphate  (cytosol)
   Genes: srh:BAY15_0072 or splb:SFPGR_17730 or vei:Veis_4222 or echg:FY206_18845 or cfd:CFNIH1_07790 or cie:AN232_19555

6. Glucose-6-Phosphate Isomerase, EC 5.3.1.9
   beta-D-Glucose 6-phosphate <-> D-fructose-6-phosphate  (cytosol)
   Genes: vei:Veis_4222 or echg:FY206_18845 or cfd:CFNIH1_07790

7. ALCOHOL-DEHYDROG-RXN, EC 1.1.1.1, 1.1.1.71
   NAD + Ethanol <-> NADH + H+ + Acetaldehyde  (cytosol)
   Genes: cfd:CFNIH1_05570 or trb:HB776_05105 or cfd:CFNIH1_18300 or cfd:CFNIH1_07070 or snz:DC008_01095 or cie:AN232_11455 or scl:sce0475 or hya:HY04AAS1_1631 or reh:H16_B1699 or cfd:CFNIH1_19375 or rle:pRL100135

8. Aldehyde Dehydrogenase, Putative / Antiquitin, Putative, EC 1.2.1.3, 1.2.1.4, 1.2.1.5
   H2O + NADP + Acetaldehyde <-> NADPH + Acetate + 2 H+  (cytosol)
   Genes: cfd:CFNIH1_05565

9. Acetyl-Coa Synthetase, EC 6.2.1.1
   ATP + CoA + Acetate -> PPi + AMP + Acetyl-CoA + H+  (cytosol)
   Genes: lok:Loa_02491 or hyb:Q5W_03760 or cfd:CFNIH1_08015

10. Acetate--Coa Ligase (Adp-Forming), EC 6.2.1.13
   ATP + CoA + Acetate <-> ADP + Phosphate + Acetyl-CoA  (cytosol)
   Genes: tag:Tagg_0726

11. pyruvate synthase, EC 1.2.7.-, 1.2.7.1
   CoA + Pyruvate + 2 Oxidizedferredoxin <-> CO2 + Acetyl-CoA + H+ + 2 Reducedferredoxin  (cytosol)
   Genes: cfd:CFNIH1_18425

12. DIHYDLIPACETRANS-RXN, EC 2.3.1.12
   Acetyl-CoA + Dihydrolipoamide <-> S-Acetyldihydrolipoamide + CoA  (cytosol)
   Genes: cfd:CFNIH1_10280

13. 2-(alpha-Hydroxyethyl)thiamine diphosphate:lipoamide, EC 1.2.4.1
   Lipoamide + 2-Hydroxyethyl-ThPP <-> TPP + S-Acetyldihydrolipoamide  (cytosol)
   Genes: cfd:CFNIH1_10275

14. pyruvate dehydrogenase E1 component alpha subunit, EC 1.2.4.1, 2.2.1.6, 4.1.1.1
   Pyruvate + TPP + H+ -> CO2 + 2-Hydroxyethyl-ThPP  (cytosol)
   Genes: cfd:CFNIH1_10095 or cfd:CFNIH1_10100 or cie:AN232_04580 or msa:Mycsm_04004 or rub:GBA63_11955 or cfd:CFNIH1_04010 or cfd:CFNIH1_04015 or cfd:CFNIH1_06490 or cfd:CFNIH1_10275

15. ATP:oxaloacetate carboxy-lyase (transphosphorylating), EC 4.1.1.49
   Oxaloacetate + ATP <-> ADP + CO2 + Phosphoenolpyruvate  (cytosol)
   Genes: cyo:CD187_01575

16. 14-3-2-protein, EC 4.2.1.11
   2-Phospho-D-glycerate <-> H2O + Phosphoenolpyruvate  (cytosol)
   Genes: cfd:CFNIH1_00835 or pfla:Pflav_081640

17. ATP:pyruvate 2-O-phosphotransferase, EC 2.7.1.40
   ADP + Phosphoenolpyruvate + H+ <-> ATP + Pyruvate  (cytosol)
   Genes: cfd:CFNIH1_16880 or cfd:CFNIH1_20430

18. (S)-Lactate:NAD+ oxidoreductase, EC 1.1.1.27
   NAD + L-Lactate <-> NADH + Pyruvate + H+  (cytosol)
   Genes: bpe:BP0379

19. Gtp:Oxaloacetate Carboxy-Lyase (Adding Gtp;Phosphoenolpyruvate-Forming), EC 4.1.1.32
   Oxaloacetate + GTP <-> CO2 + GDP + Phosphoenolpyruvate  (cytosol)
   Genes: tbz:BK011_03200

20. Protein-N(pai)-phosphohistidine:sugar N(pai)-phosphotransferase, EC 2.7.1.69
   Salicin + Protein N-pros-phosphohistidine <-> Salicin-6P + Protein histidine  (cytosol)
   Genes: sty:STY2670 or cie:AN232_09890

21. Protein-N(pai)-phosphohistidine:sugar N(pai)-phosphotransferase, EC 2.7.1.69
   Protein N-pros-phosphohistidine + ALPHA-D-GLUCOSE <-> Protein histidine + 6-O-phosphonato-alpha-D-glucopyranose  (cytosol)
   Genes: sty:STY2670 or cfd:CFNIH1_15510 or eclz:LI64_16180 or cie:AN232_09535 or cfd:CFNIH1_17375

22. Protein-N(pai)-phosphohistidine:sugar N(pai)-phosphotransferase, EC 2.7.1.69
   Ursin + Protein N-pros-phosphohistidine <-> Arbutin-6P + Protein histidine  (cytosol)
   Genes: sty:STY2670 or cie:AN232_09890

23. ATP:alpha-D-glucose 6-phosphotransferase, EC 2.7.1.1, 2.7.1.2
   ALPHA-D-GLUCOSE + ATP <-> 6-O-phosphonato-alpha-D-glucopyranose + ADP + H+  (cytosol)
   Genes: cfd:CFNIH1_23380 or hhl:Halha_2127 or myl:C3E77_01360 or tmm:Tmari_1477 or bcai:K788_0008483 or rdp:RD2015_3675 or caba:SBC2_11180 or aon:DEH84_11885 or plw:D5F53_09795

24. RXN-6182, EC 5.3.1.9
   6-O-phosphonato-alpha-D-glucopyranose <-> 6-O-phosphonato-beta-D-fructofuranose  (cytosol)
   Genes: vei:Veis_4222 or echg:FY206_18845 or cfd:CFNIH1_07790

25. D-fructose 1,6-diphosphatase, EC 3.1.3.11
   1,6-di-O-phosphonato-beta-D-fructofuranose + H2O <-> 6-O-phosphonato-beta-D-fructofuranose + Phosphate  (cytosol)
   Genes: cfd:CFNIH1_08785 or cfd:CFNIH1_07220

26. 6-phosphofructokinase, EC 2.7.1.11
   ATP + 6-O-phosphonato-beta-D-fructofuranose <-> ADP + H+ + 1,6-di-O-phosphonato-beta-D-fructofuranose  (cytosol)
   Genes: cie:AN232_19265 or cfd:CFNIH1_07175

27. 1,6-Diphosphofructose aldolase, EC 4.1.2.13
   1,6-di-O-phosphonato-beta-D-fructofuranose <-> Glycerone-phosphate + Glyceraldehyde3-phosphate  (cytosol)
   Genes: cmiu:B1H56_08575 or cfd:CFNIH1_21785 or cfd:CFNIH1_05940 or cfd:CFNIH1_01605 or cfd:CFNIH1_05945 or cie:AN232_02415

28. Triosephosphate Isomerase, EC 5.3.1.1
   Glyceraldehyde3-phosphate <-> Glycerone-phosphate  (cytosol)
   Genes: cfd:CFNIH1_07200

29. 3-phosphoglyceraldehyde dehydrogenase, EC 1.2.1.12, 1.2.1.59
   NAD + Phosphate + Glyceraldehyde3-phosphate <-> NADH + H+ + 1,3-Bisphospho-D-glycerate  (cytosol)
   Genes: cfd:CFNIH1_18355 or cfd:CFNIH1_16055

30. 3-PGK, EC 2.7.2.3
   ATP + 3-Phosphoglycerate <-> ADP + 1,3-Bisphospho-D-glycerate  (cytosol)
   Genes: dsd:GD606_04755 or cfd:CFNIH1_01610

31. Enzyme N6-(Dihydrolipoyl)Lysine:Nad+ Oxidoreductase; Dihydrolipoyl Dehydrogenase, EC 1.8.1.4
   Dihydrolipoamide-E + NAD <-> Enzyme N6-(lipoyl)lysine + NADH + H+  (cytosol)
   Genes: cfd:CFNIH1_10285 or pgm:PGRAT_22890

32. Ethanol:Cytochrome C Oxidoreductase, EC 1.1.2.8
   Pyrroloquinoline-quinone + Ethanol -> Acetaldehyde + PQQH2  (cytosol)
   Genes: sus:Acid_3122

33. 2-Phospho-D-glycerate 2,3-phosphomutase, EC 5.4.2.1, 5.4.2.11, 5.4.2.12
   3-Phosphoglycerate <-> 2-Phospho-D-glycerate  (cytosol)
   Genes: cie:AN232_05135 or koy:J415_18300 or mbry:B1812_20140 or cfd:CFNIH1_13895 or bco:Bcell_0229 or cie:AN232_00215

34. Itp:Oxaloacetate Carboxy-Lyase (Adding Itp; Phosphoenolpyruvate-Forming), EC 4.1.1.32
   Oxaloacetate + ITP -> CO2 + Phosphoenolpyruvate + IDP  (cytosol)
   Genes: tbz:BK011_03200

35. Phosphoglucomutase, EC 5.4.2.2, 5.4.2.5
   Glucose-1-phosphate <-> D-glucose-6-phosphate  (cytosol)
   Genes: cbra:A6J81_09660 or stur:STURON_00823

36. Alpha-D-Glucose-1-Phosphate Phosphohydrolase, EC 3.1.3.10
   H2O + Glucose-1-phosphate -> Phosphate + ALPHA-D-GLUCOSE  (cytosol)
   Genes: cfd:CFNIH1_06970 or cfd:CFNIH1_15030

Genes: lok:Loa_02491, hyb:Q5W_03760, cfd:CFNIH1_08015, cie:AN232_22565, cfd:CFNIH1_06940, cie:AN232_10880, cfd:CFNIH1_23380, hhl:Halha_2127, myl:C3E77_01360, tmm:Tmari_1477, bcai:K788_0008483, rdp:RD2015_3675, caba:SBC2_11180, aon:DEH84_11885, plw:D5F53_09795, cfd:CFNIH1_08785, cfd:CFNIH1_07220, cfd:CFNIH1_05570, trb:HB776_05105, cfd:CFNIH1_18300, cfd:CFNIH1_07070, snz:DC008_01095, cie:AN232_11455, scl:sce0475, hya:HY04AAS1_1631, reh:H16_B1699, cfd:CFNIH1_19375, rle:pRL100135, cyo:CD187_01575, sty:STY2670, cfd:CFNIH1_15510, eclz:LI64_16180, cie:AN232_09535, cfd:CFNIH1_17375, cie:AN232_09890, cfd:CFNIH1_10285, pgm:PGRAT_22890, cfd:CFNIH1_01495, cfd:CFNIH1_00585, cfd:CFNIH1_16550, cfd:CFNIH1_23855, cie:AN232_04640, cmiu:B1H56_08575, cfd:CFNIH1_21785, cfd:CFNIH1_05940, cfd:CFNIH1_01605, cfd:CFNIH1_05945, cie:AN232_02415, sus:Acid_3122, srh:BAY15_0072, splb:SFPGR_17730, vei:Veis_4222, echg:FY206_18845, cfd:CFNIH1_07790, cie:AN232_19555, cfd:CFNIH1_00835, pfla:Pflav_081640, cie:AN232_05135, koy:J415_18300, mbry:B1812_20140, cfd:CFNIH1_13895, bco:Bcell_0229, cie:AN232_00215, cfd:CFNIH1_16880, cfd:CFNIH1_20430, cfd:CFNIH1_10095, cfd:CFNIH1_10100, cie:AN232_04580, msa:Mycsm_04004, rub:GBA63_11955, cfd:CFNIH1_04010, cfd:CFNIH1_04015, cfd:CFNIH1_06490, cfd:CFNIH1_10275, tbz:BK011_03200, cie:AN232_19265, cfd:CFNIH1_07175, cbra:A6J81_09660, stur:STURON_00823, dsd:GD606_04755, cfd:CFNIH1_01610, cfd:CFNIH1_06970, cfd:CFNIH1_15030, cfd:CFNIH1_18355, cfd:CFNIH1_16055, cfd:CFNIH1_07200, bpe:BP0379, cfd:CFNIH1_05565, tag:Tagg_0726, cfd:CFNIH1_18425, cfd:CFNIH1_10280

Subsystem: Glycolysis / Gluconeogenesis